wax esters biosynthesis I

Organism: Zea mays Il14H
Source: MaizeGDB_E2P2_Il14H E2P2 pathway table (computationally predicted pathway/genome database)

Identifier: PWY-5884
Synonyms: jojoba wax biosynthesis; liquid seed wax biosynthesis
Pathway class: Fatty Acid and Lipid Biosynthesis
Evidence in the reference record: computational

Summary (from the reference record of this pathway):
Seeds of jojoba, a desert shrub contain an unique lipid or esters of very long-chain fatty acids (18:1, 20:1, 22:1) and long-chain alcohols. It is unique among higher plants in that the seed that has storage lipids in the form of liquid wax [PMID 10712527]. The waxes are produced in developing embryos during seed formation. The commercial interest in cultivating this plant for industrial and pharmaceutical use of its wax has lead to the identification of the biosynthetic pathways and some genes have been cloned. Transgenic technology has enabled the engineering of these genes into other plants with promising results. Several U.S patents exists for the enzymes of this pathway given their potential use in industry [PMID 8742713]. This pathway is carried forward by a alcohol forming FAR (fatty acyl-CoA reductase) that is part of the integral membrane, they carry out the reduction of fatty acyl-CoA to a fatty alcohol by a four-electron transfer [PMID 10712526]. NADH or NADPH are used as cofactors, the reaction proceeds through an aldehyde that is not released. These enzymes are distinct from other soluble FAR's that carry out the reduction in a two step electron transfer yielding an aldehyde and a second step is involved in the formation of an alcohol. Jojoba wax synthase shares protein sequence identity with seven Arabidopsis genes, though none have been isolated yet. Co-expression of the enzyme complement of jojoba KCS, FAR and WS in transgenic Arabidopsis plants resulted in the production of large amounts of wax in the seeds. Wax monoester production in mammals seems to be carried out by enzymes that do not have similarities with the plant wax synthases described in this pathway based on the cloning and characterization of wax synthase from mouse preputial glands [PMID 15220349].

Reactions in order:
1. a long-chain fatty acyl-CoA + 2 NADPH + 2 H+ => a long-chain fatty alcohol + coenzyme A + 2 NADP+ (EC 1.2.1.84; RXN-9344)
   enzyme: alcohol-forming fatty acyl-CoA reductase (NADPH), encoded by Zm00028ab040020, Zm00028ab040030, Zm00028ab040050, Zm00028ab040060, Zm00028ab040070, Zm00028ab181160, Zm00028ab207070, Zm00028ab316230, Zm00028ab412950
2. a long-chain fatty acyl-CoA + a long-chain fatty alcohol => coenzyme A + a long-chain alcohol--long-chain acyl wax ester (EC 2.3.1.75; 2.3.1.75-RXN)
   enzyme: long-chain-alcohol O-fatty-acyltransferase, encoded by Zm00028ab081630, Zm00028ab088300, Zm00028ab160440, Zm00028ab160470, Zm00028ab160490, Zm00028ab162840, Zm00028ab303010, Zm00028ab414280, Zm00028ab437240

Genes (18): Zm00028ab040020, Zm00028ab040030, Zm00028ab040050, Zm00028ab040060, Zm00028ab040070, Zm00028ab181160, Zm00028ab207070, Zm00028ab316230, Zm00028ab412950, Zm00028ab081630, Zm00028ab088300, Zm00028ab160440, Zm00028ab160470, Zm00028ab160490, Zm00028ab162840, Zm00028ab303010, Zm00028ab414280, Zm00028ab437240
